Organism: Mus musculus (translated from human by orthology)

Regulation collected from pathway and interaction resources:
- Binding partners, no direction known: Phlda1 [HPRD, Lit-BM-17, SPIKE; PMID 11369516, 17145710]; Smad9 [HPRD, SPIKE; PMID 15231748]; Xrn1 [HPRD, SPIKE; PMID 15231747]; Ywhaz [HINT, SPIKE; PMID 15161933, 17353931, 17145710]

Target: Pabpc4
Identifier: A3KFU5